A KEGG organism pathway
Organism: Vespa velutina (Asian hornet) (Eukaryotes > Animals > Insects > Hymenoptera)
Genes are placed on KEGG's reference pathway by orthology. The organism may not use every step.

[Interactions and regulation (reference wiring, genes placed by orthology)]
* Key: -> activation, -| inhibition, => induced expression, =| repressed expression, --- binding, -+- dissociation, ..> indirect effect, -/- lost interaction, ... state change.
* ptc -| smo
* hh --- 124951782 [BOI]
* hh -> ptc (binding/association)
* 124951782 [BOI] --- ptc
* Su(fu) --- ci
* cos --- ci; fu; Pka-C1/124946628 [PKA]; gish/124949988 [CSNK1A]/124950033 [CSNK1E]; 124956172 [GSK3B]
* 124956172 [GSK3B] -> ci (phosphorylation)
* gish/124949988 [CSNK1A]/124950033 [CSNK1E] -> ci (phosphorylation)
* Pka-C1/124946628 [PKA] -> ci (phosphorylation)
* Smurf -> ptc
* fu -| Su(fu)
* fu -> cos; ci (phosphorylation)
* Su(fu) -| ci
* cos --- smo
* gish/124949988 [CSNK1A]/124950033 [CSNK1E] -> smo (phosphorylation)
* Pka-C1/124946628 [PKA] -> smo (phosphorylation)
* Gprk2 -> smo (phosphorylation)
* The complex of slmb + Cul1 + SkpA + Roc1a ubiquitinates ci
* ci =| rdx/124952850 [SPOP]/124948772 [SPOP]; ptc; 124955924 [BMP4]; 124947498 [EN]/124947816 [EN]
* The complex of Cul3 + rdx/124952850 [SPOP]/124948772 [SPOP] ubiquitinates ci
* ci => rdx/124952850 [SPOP]/124948772 [SPOP]; ptc; 124955924 [BMP4]; 124947498 [EN]/124947816 [EN]

[Genes]
* ptc (124952084): protein patched isoform X1 [K06225]
* smo (124956640): protein smoothened isoform X1 [K06226]
* cos (124953293): kinesin-like protein costa [K06227]
* fu (124956468): serine/threonine-protein kinase fused isoform X1 [K06228; EC 2.7.11.1]
* Pka-C1 (124951069): cAMP-dependent protein kinase catalytic subunit 1 [K04345; EC 2.7.11.11]
* 124946628: cAMP-dependent protein kinase catalytic subunit beta-like [K04345; EC 2.7.11.11]
* 124949988: casein kinase I-like [K08957; EC 2.7.11.1]
* gish (124949544): casein kinase I isoform X1 [K08958; EC 2.7.11.1]
* 124950033: casein kinase I isoform X1 [K08960; EC 2.7.11.1]
* 124956172: glycogen synthase kinase-3 beta-like isoform X1 [K03083; EC 2.7.11.26]
* ci (124954213): transcriptional activator cubitus interruptus [K16799]
* Su(fu) (124947670): suppressor of fused homolog [K06229]
* slmb (124953161): beta-TrCP isoform X1 [K03362]
* Cul1 (124951227): cullin-1 [K03347]
* SkpA (124957285): S-phase kinase-associated protein 1 [K03094]
* Roc1a (124955442): RING-box protein 1A [K03868; EC 2.3.2.32]
* rdx (124952586): speckle-type POZ protein isoform X1 [K10523]
* 124952850: speckle-type POZ protein B-like [K10523]
* 124948772: speckle-type POZ protein B-like isoform X1 [K10523]
* 124955924: protein decapentaplegic-like isoform X1 [K04662]
* 124947498: segmentation polarity homeobox protein engrailed-like isoform X1 [K09319]
* 124947816: segmentation polarity homeobox protein engrailed-like [K09319]
* hh (124957945): sonic hedgehog protein A [K06224]
* rasp (124948878): protein-cysteine N-palmitoyltransferase HHAT isoform X1 [K24678; EC 2.3.1.-]
* 124951201: protein dispatched isoform X1 [K24680]
* 124951782: interference hedgehog-like isoform X1 [K20245]
* Smurf (124948230): E3 ubiquitin-protein ligase SMURF2 isoform X1 [K04678; EC 2.3.2.26]
* Gprk2 (124957546): G protein-coupled receptor kinase 2 isoform X1 [K08291; EC 2.7.11.16]
* Cul3 (124952144): cullin-3 [K03869]

Name of this pathway: Hedgehog signaling pathway - fly - Vespa velutina (Asian hornet)
KEGG pathway vve04341
Class: Environmental Information Processing > Signal transduction
